# Amino acid metabolism > biosynthesis > aspartate family > aspartate-derived amino acids > aspartate kinase

Organism: Amborella trichopoda
Source: MapMan bin assignment (PLAZA 5.0)

Genes assigned to this bin (1):
- ATR0582G352

Identifier: 4.1.2.2.1
Parent bin: Amino acid metabolism > biosynthesis > aspartate family > aspartate-derived amino acids
